vitamin E biosynthesis (tocopherols)

Organism: Brassica rapa ssp. Pekinensis
Source: ChinesecabbageCyc enzyme list, placed on PMN pathways by enzyme name (computationally predicted pathway/genome database)

Reaction steps:
1. 3-(4-hydroxyphenyl)pyruvate + dioxygen => CO2 + homogentisate (EC 1.13.11.27; 4-HYDROXYPHENYLPYRUVATE-DIOXYGENASE-RXN)
   enzyme: 4-hydroxyphenylpyruvate dioxygenase, encoded by BRAA09G065660.3.5C, BRAA10G005230.3.5C
2. H+ + homogentisate + phytyl diphosphate => 2-methyl-6-phytyl-1,4-benzoquinol + CO2 + diphosphate (EC 2.5.1.115; RXN-2541)
   enzyme: homogentisate phytyltransferase, encoded by BRAA09G012100.3.5C, BRAA03G035580.3.5C, BRAA05G036060.3.5C, BRAA07G001800.3.5C
3. S-adenosyl-L-methionine + 2-methyl-6-phytyl-1,4-benzoquinol => H+ + 2,3-dimethyl-6-phytyl-1,4-benzoquinol + S-adenosyl-L-homocysteine (EC 2.1.1.295; RXN-2542)
   enzyme: 2-methyl-6-phytyl-1,4-benzoquinone methyltransferase, encoded by BRAA07G026290.3.5C
4. 2,3-dimethyl-6-phytyl-1,4-benzoquinol => γ-tocopherol (EC 5.5.1.24; RXN-2543)
   enzyme: gamma-tocopherol cyclase, encoded by BRAA03G058460.3.5C
5. S-adenosyl-L-methionine + γ-tocopherol => H+ + S-adenosyl-L-homocysteine + α-tocopherol (EC 2.1.1.95; TOCOPHEROL-O-METHYLTRANSFERASE-RXN)
   enzyme: gamma-tocopherol methyltransferase, encoded by BRAA09G023000.3.5C, BRAA05G010760.3.5C, BRAA02G016860.3.5C, BRAA02G027160.3.5C
6. 2-methyl-6-phytyl-1,4-benzoquinol => δ-tocopherol (EC 5.5.1.24; RXN-2561)
   enzyme: delta-tocopherol cyclase, encoded by BRAA03G058460.3.5C
   follows step 2
7. S-adenosyl-L-methionine + δ-tocopherol => H+ + β-tocopherol + S-adenosyl-L-homocysteine (EC 2.1.1.95; RXN-2562)
   enzyme: delta-tocopherol methyltransferase, encoded by BRAA09G023000.3.5C, BRAA05G010760.3.5C, BRAA02G016860.3.5C, BRAA02G027160.3.5C

Genes (12): BRAA09G065660.3.5C, BRAA10G005230.3.5C, BRAA09G012100.3.5C, BRAA03G035580.3.5C, BRAA05G036060.3.5C, BRAA07G001800.3.5C, BRAA07G026290.3.5C, BRAA03G058460.3.5C, BRAA09G023000.3.5C, BRAA05G010760.3.5C, BRAA02G016860.3.5C, BRAA02G027160.3.5C

Identifier: PWY-1422
Synonyms: tocopherol biosynthesis
Pathway class: Vitamin Biosynthesis; Quinol and Quinone Biosynthesis
Evidence in the reference record: computational

Summary (from the reference record of this pathway):
Vitamin E refers to a collection of tocopherols including alpha-, beta-, gamma-, and delta-tocopherols which differ only in the number and position of methyl groups on the chromanol ring. Tocopherols are essential dietary components for humans and animals and act primarily as antioxidants. As for plants, they are proposed to be involved in the protection of chloroplast lipids and chlorophylls against oxidative damages. Alpha-tocopherol has been shown with the highest vitamin E activity. Tocopherols are synthesized only by photosynthetic organisms. Genes of all the pathway enzymes have been cloned from Arabidopsis.
